A KEGG organism pathway
Organism: Embiotoca jacksoni (black perch) (Eukaryotes > Animals > Fishes > other Teleostei)
Genes are placed on KEGG's reference pathway by orthology. The organism may not use every step.

[Reaction sequence 1]
1. GTP => Formamidopyrimidine nucleoside triphosphate. GTP + H2O <=> Formamidopyrimidine nucleoside triphosphate (R00428, EC 3.5.4.16). Catalysed by GTP cyclohydrolase IA: gch2 (138204815), gch1 (138208070).
2. Formamidopyrimidine nucleoside triphosphate => 2,5-Diaminopyrimidine nucleoside triphosphate. Formamidopyrimidine nucleoside triphosphate + H2O <=> 2,5-Diaminopyrimidine nucleoside triphosphate + Formate (R05046, EC 3.5.4.16). Catalysed by GTP cyclohydrolase IA: gch2, gch1.
3. 2,5-Diaminopyrimidine nucleoside triphosphate <=> 2,5-Diamino-6-(5'-triphosphoryl-3',4'-trihydroxy-2'-oxopentyl)-amino-4-oxopyrimidine (R05048, EC 3.5.4.16). Catalysed by GTP cyclohydrolase IA: gch2, gch1.
4. 2,5-Diamino-6-(5'-triphosphoryl-3',4'-trihydroxy-2'-oxopentyl)-amino-4-oxopyrimidine => 7,8-Dihydroneopterin 3'-triphosphate. 7,8-Dihydroneopterin 3'-triphosphate + H2O <=> 2,5-Diamino-6-(5'-triphosphoryl-3',4'-trihydroxy-2'-oxopentyl)-amino-4-oxopyrimidine (R04639, EC 3.5.4.16). Catalysed by GTP cyclohydrolase IA: gch2, gch1.
5. 7,8-Dihydroneopterin 3'-triphosphate => 6-Pyruvoyltetrahydropterin. 7,8-Dihydroneopterin 3'-triphosphate <=> 6-Pyruvoyltetrahydropterin + Triphosphate (R04286, EC 4.2.3.12). Catalysed by 6-pyruvoyltetrahydropterin/6-carboxytetrahydropterin synthase: pts (138202314).
6. 6-Pyruvoyltetrahydropterin => Tetrahydrobiopterin. Tetrahydrobiopterin + 2 NADP+ <=> 6-Pyruvoyltetrahydropterin + 2 NADPH + 2 H+ (R08208, EC 1.1.1.153). Catalysed by sepiapterin reductase: 138210092.

[Reaction sequence 2]
1. GTP => (8S)-3',8-Cyclo-7,8-dihydroguanosine 5'-triphosphate. GTP + S-Adenosyl-L-methionine + Reduced acceptor <=> (8S)-3',8-Cyclo-7,8-dihydroguanosine 5'-triphosphate + 5'-Deoxyadenosine + L-Methionine + Acceptor (R09394, EC 4.1.99.22). Catalysed by GTP 3',8-cyclase / cyclic pyranopterin monophosphate synthase: mocs1 (138205165).
2. (8S)-3',8-Cyclo-7,8-dihydroguanosine 5'-triphosphate => Precursor Z. (8S)-3',8-Cyclo-7,8-dihydroguanosine 5'-triphosphate + H2O <=> Precursor Z + Diphosphate (R11372, EC 4.6.1.17). Catalysed by GTP 3',8-cyclase / cyclic pyranopterin monophosphate synthase: mocs1.
3. Precursor Z => Molybdopterin. Precursor Z + 2 Thiocarboxy-[sulfur-carrier protein] <=> Molybdopterin + 2 Sulfur-carrier protein (R09395, EC 2.8.1.12). Catalysed by molybdopterin synthase catalytic subunit: 138209228.
4. Molybdopterin => Adenylated molybdopterin. ATP + Molybdopterin <=> Diphosphate + Adenylated molybdopterin (R09726, EC 2.7.7.75). Catalysed by gephyrin: gphna (138205142), gphnb (138205658).
5. Adenylated molybdopterin => Molybdoenzyme molybdenum cofactor. Adenylated molybdopterin + Molybdate <=> Molybdoenzyme molybdenum cofactor + AMP + H2O (R09735, EC 2.10.1.1). Catalysed by gephyrin: gphna, gphnb.

[Reaction sequence 3 (genes listed for only part of it)]
1. GTP => Formamidopyrimidine nucleoside triphosphate. Reaction R00428 (gch2, gch1), as in step 1 of reaction sequence 1.
2. Formamidopyrimidine nucleoside triphosphate => 2,5-Diaminopyrimidine nucleoside triphosphate. Reaction R05046 (gch2, gch1), as in step 2 of reaction sequence 1.
3. 2,5-Diaminopyrimidine nucleoside triphosphate => 2,5-Diamino-6-(5'-triphosphoryl-3',4'-trihydroxy-2'-oxopentyl)-amino-4-oxopyrimidine. Reaction R05048 (gch2, gch1), as in step 3 of reaction sequence 1.
4. 2,5-Diamino-6-(5'-triphosphoryl-3',4'-trihydroxy-2'-oxopentyl)-amino-4-oxopyrimidine => 7,8-Dihydroneopterin 3'-triphosphate. Reaction R04639 (gch2, gch1), as in step 4 of reaction sequence 1.
5. 7,8-Dihydroneopterin 3'-triphosphate => Dihydroneopterin phosphate. Reaction R04638. No gene is listed for this step.
6. Dihydroneopterin phosphate => 7,8-Dihydroneopterin. Reaction R04621. No gene is listed for this step.
- Alternative to steps 5-6: 7,8-Dihydroneopterin 3'-triphosphate => 7,8-Dihydroneopterin. 7,8-Dihydroneopterin 3'-triphosphate + 3 H2O <=> 7,8-Dihydroneopterin + 3 Orthophosphate (R04620, EC 3.1.3.1). Catalysed by alkaline phosphatase: alp3 (138196876), alpl (138198286), alpi.2 (138200322), alpi.1 (138200323).
7. 7,8-Dihydroneopterin => 6-(Hydroxymethyl)-7,8-dihydropterin. Reaction R03504. No gene is listed for this step.
8. 6-(Hydroxymethyl)-7,8-dihydropterin => 6-Hydroxymethyl-7,8-dihydropterin diphosphate. Reaction R03503. No gene is listed for this step.
9. From the product of step 7: 6-(Hydroxymethyl)-7,8-dihydropterin => Dihydropteroate. Reaction R03066. No gene is listed for this step.
10. From the product of step 8: 6-Hydroxymethyl-7,8-dihydropterin diphosphate => Dihydropteroate. Reaction R03067. No gene is listed for this step.
11. Dihydropteroate => Dihydrofolate. ATP + Dihydropteroate + L-Glutamate <=> ADP + Orthophosphate + Dihydrofolate (R02237, EC 6.3.2.17). Catalysed by folylpolyglutamate synthase: 138208414, 138210060.
12. Dihydrofolate <=> Tetrahydrofolate. Tetrahydrofolate + NAD+ <=> Dihydrofolate + NADH + H+ (R00936, EC 1.5.1.3). Catalysed by dihydrofolate reductase: dhfr (138195677), 138206087. Alternatively: Tetrahydrofolate + NADP+ <=> Dihydrofolate + NADPH + H+ (R00939, EC 1.5.1.3). Catalysed by dihydrofolate reductase: dhfr, 138206087.

[Further reactions]
- 7,8-Dihydroneopterin 3'-triphosphate => 6-Carboxy-5,6,7,8-tetrahydropterin. 7,8-Dihydroneopterin 3'-triphosphate + H2O <=> 6-Carboxy-5,6,7,8-tetrahydropterin + Acetaldehyde + Triphosphate (R09959, EC 4.1.2.50). Catalysed by 6-pyruvoyltetrahydropterin/6-carboxytetrahydropterin synthase: pts.
- Dihydrofolate <=> Folate. Dihydrofolate + NAD+ <=> Folate + NADH + H+ (R02235, EC 1.5.1.3). Catalysed by dihydrofolate reductase: dhfr, 138206087.
- Folate => Tetrahydrofolate. Tetrahydrofolate + 2 NAD+ <=> Folate + 2 NADH + 2 H+ (R00937, EC 1.5.1.3). Catalysed by dihydrofolate reductase: dhfr, 138206087.
- Tetrahydrofolate <=> THF-L-glutamate. ATP + Tetrahydrofolate + L-Glutamate <=> ADP + Orthophosphate + THF-L-glutamate (R00942, EC 6.3.2.17). Catalysed by folylpolyglutamate synthase: 138208414, 138210060.
- Folate => Tetrahydrofolate. Tetrahydrofolate + 2 NADP+ <=> Folate + 2 NADPH + 2 H+ (R00940, EC 1.5.1.3). Catalysed by dihydrofolate reductase: dhfr, 138206087.
- Dihydrofolate <=> Folate. Dihydrofolate + NADP+ <=> Folate + NADPH + H+ (R02236, EC 1.5.1.3). Catalysed by dihydrofolate reductase: dhfr, 138206087.
- 6-Pyruvoyltetrahydropterin => 6-Lactoyl-5,6,7,8-tetrahydropterin. 6-Lactoyl-5,6,7,8-tetrahydropterin + NADP+ <=> 6-Pyruvoyltetrahydropterin + NADPH + H+ (R04285, EC 1.1.1.184, 1.1.1.21). Catalysed by aldehyde reductase: 138202631; carbonyl reductase 1: 138195084, 138195085.
- 6-Lactoyl-5,6,7,8-tetrahydropterin => Tetrahydrobiopterin. Tetrahydrobiopterin + NADP+ <=> 6-Lactoyl-5,6,7,8-tetrahydropterin + NADPH + H+ (R01813, EC 1.1.1.153). Catalysed by sepiapterin reductase: 138210092.
- Tetrahydrobiopterin => 4a-Hydroxytetrahydrobiopterin. L-Phenylalanine + Tetrahydrobiopterin + Oxygen <=> L-Tyrosine + 4a-Hydroxytetrahydrobiopterin (R07211, EC 1.14.16.1). Catalysed by phenylalanine-4-hydroxylase: pah (138192465).
- 4a-Hydroxytetrahydrobiopterin => Dihydrobiopterin. 4a-Hydroxytetrahydrobiopterin <=> Dihydrobiopterin + H2O (R04734, EC 4.2.1.96). Catalysed by 4a-hydroxytetrahydrobiopterin dehydratase: pcbd1 (138195596), 138213633.
- Dihydrobiopterin <=> Tetrahydrobiopterin. Dihydrobiopterin + NADH + H+ <=> Tetrahydrobiopterin + NAD+ (R01793, EC 1.5.1.34). Catalysed by dihydropteridine reductase: qdpra (138211226).
- Tetrahydrobiopterin => 4a-Hydroxytetrahydrobiopterin. L-Tyrosine + Tetrahydrobiopterin + Oxygen <=> 3,4-Dihydroxy-L-phenylalanine + 4a-Hydroxytetrahydrobiopterin (R07212, EC 1.14.16.2). Catalysed by tyrosine 3-monooxygenase: th2 (138192467), th (138206578).
- Tetrahydrobiopterin => 4a-Hydroxytetrahydrobiopterin. L-Tryptophan + Tetrahydrobiopterin + Oxygen <=> 5-Hydroxy-L-tryptophan + 4a-Hydroxytetrahydrobiopterin (R07213, EC 1.14.16.4). Catalysed by tryptophan 5-monooxygenase: tph1a (138206507), tph2 (138212448).
- Dihydrobiopterin <=> Tetrahydrobiopterin. Dihydrobiopterin + NADPH + H+ <=> Tetrahydrobiopterin + NADP+ (R01794, EC 1.5.1.34). Catalysed by dihydropteridine reductase: qdpra.
- 7,8-Dihydrobiopterin => Tetrahydrobiopterin. Tetrahydrobiopterin + NADP+ <=> 7,8-Dihydrobiopterin + NADPH + H+ (R11765, EC 1.5.1.3). Catalysed by dihydrofolate reductase: dhfr, 138206087.
- Sepiapterin => 7,8-Dihydrobiopterin. 7,8-Dihydrobiopterin + NADP+ <=> Sepiapterin + NADPH + H+ (R02975, EC 1.1.1.153, 1.1.1.184). Catalysed by sepiapterin reductase: 138210092; carbonyl reductase 1: 138195084, 138195085.
- 6-Pyruvoyltetrahydropterin => 6-(1'-Hydroxy-2'-oxopropyl)-tetrahydropterin. 6-(1'-Hydroxy-2'-oxopropyl)-tetrahydropterin + NADP+ <=> 6-Pyruvoyltetrahydropterin + NADPH + H+ (R11763, EC 1.1.1.153). Catalysed by sepiapterin reductase: 138210092.
- 6-(1'-Hydroxy-2'-oxopropyl)-tetrahydropterin => Tetrahydrobiopterin. Tetrahydrobiopterin + NADP+ <=> 6-(1'-Hydroxy-2'-oxopropyl)-tetrahydropterin + NADPH + H+ (R11764, EC 1.1.1.21). Catalysed by aldehyde reductase: 138202631.
- Molybdoenzyme molybdenum cofactor => Thio-molybdenum cofactor. Molybdoenzyme molybdenum cofactor + L-Cysteine + Reduced acceptor + H+ <=> Thio-molybdenum cofactor + L-Alanine + H2O + Acceptor (R11583, EC 2.8.1.9). Catalysed by molybdenum cofactor sulfurtransferase: mocos (138195022).
- THF-polyglutamate <=> THF-polyglutamate. ATP + THF-polyglutamate(n) + L-Glutamate <=> ADP + Orthophosphate + THF-polyglutamate(n+1) (R04241, EC 6.3.2.17). Catalysed by folylpolyglutamate synthase: 138208414, 138210060.
- THF-polyglutamate => Tetrahydrofolate. THF-polyglutamate + (n-1) H2O <=> Tetrahydrofolate + (n-1) L-Glutamate (R04242, EC 3.4.19.9). Catalysed by gamma-glutamyl hydrolase: gghl (138191535), ggh (138204481), 138210504.

The pathway described above: Folate biosynthesis - Embiotoca jacksoni (black perch)
KEGG pathway eja00790
Class: Metabolism > Metabolism of cofactors and vitamins

[Modules complete in this genome]
- Tetrahydrobiopterin biosynthesis, GTP => BH4 (M00842)
- Molybdenum cofactor biosynthesis, GTP => molybdenum cofactor (M00880)
